L-histidine degradation into L-glutamate in Echinococcus multilocularis

Class: Amino-acid degradation. Proteins placed by automatic annotation (unreviewed entries).

Sub-pathway: N-formimidoyl-L-glutamate from L-histidine
Step 3 of 3: imidazolonepropionase (EC 3.5.2.7). Genes: EmuJ_001045500 (A0A068YKP8)
  4-imidazolone-5-propanoate + H2O = N-formimidoyl-L-glutamate [RHEA:23660]
